Pathway: Folate biosynthesis - Helicobacter ailurogastricus
KEGG pathway hail00790
Organism: Helicobacter ailurogastricus (Prokaryotes > Bacteria > Campylobacterota > Helicobacter)
Projected from a reference pathway through KEGG orthologs, so not all of it need apply to this organism.
Class: Metabolism > Metabolism of cofactors and vitamins

PreQ1 biosynthesis, GTP => 7-Aminomethyl-7-deazaguanine (module M00988, complete in this genome)
1. GTP => Formamidopyrimidine nucleoside triphosphate. GTP + H2O <=> Formamidopyrimidine nucleoside triphosphate (R00428, EC 3.5.4.16). Catalysed by GTP cyclohydrolase IA: folE (ASB7_09830); GTP cyclohydrolase I: ASB7_01500.
2. Formamidopyrimidine nucleoside triphosphate => 2,5-Diaminopyrimidine nucleoside triphosphate. Formamidopyrimidine nucleoside triphosphate + H2O <=> 2,5-Diaminopyrimidine nucleoside triphosphate + Formate (R05046, EC 3.5.4.16). Catalysed by GTP cyclohydrolase IA: folE; GTP cyclohydrolase I: ASB7_01500.
3. 2,5-Diaminopyrimidine nucleoside triphosphate <=> 2,5-Diamino-6-(5'-triphosphoryl-3',4'-trihydroxy-2'-oxopentyl)-amino-4-oxopyrimidine (R05048, EC 3.5.4.16). Catalysed by GTP cyclohydrolase IA: folE; GTP cyclohydrolase I: ASB7_01500.
4. 2,5-Diamino-6-(5'-triphosphoryl-3',4'-trihydroxy-2'-oxopentyl)-amino-4-oxopyrimidine => 7,8-Dihydroneopterin 3'-triphosphate. 7,8-Dihydroneopterin 3'-triphosphate + H2O <=> 2,5-Diamino-6-(5'-triphosphoryl-3',4'-trihydroxy-2'-oxopentyl)-amino-4-oxopyrimidine (R04639, EC 3.5.4.16). Catalysed by GTP cyclohydrolase IA: folE; GTP cyclohydrolase I: ASB7_01500.
5. 7,8-Dihydroneopterin 3'-triphosphate => 6-Carboxy-5,6,7,8-tetrahydropterin. 7,8-Dihydroneopterin 3'-triphosphate + H2O <=> 6-Carboxy-5,6,7,8-tetrahydropterin + Acetaldehyde + Triphosphate (R09959, EC 4.1.2.50). Catalysed by 6-pyruvoyltetrahydropterin/6-carboxytetrahydropterin synthase: queD (ASB7_11760).
6. 6-Carboxy-5,6,7,8-tetrahydropterin => 7-Carboxy-7-carbaguanine. 6-Carboxy-5,6,7,8-tetrahydropterin <=> 7-Carboxy-7-carbaguanine + Ammonia (R10002, EC 4.3.99.3). Catalysed by 7-carboxy-7-deazaguanine synthase: queE (ASB7_11770).
7. 7-Carboxy-7-carbaguanine => 7-Cyano-7-carbaguanine. 2 ATP + Ammonia + 7-Carboxy-7-carbaguanine <=> 2 AMP + 2 Diphosphate + 7-Cyano-7-carbaguanine (R09978, EC 6.3.4.20). Catalysed by 7-cyano-7-deazaguanine synthase: queC (ASB7_16010).
8. 7-Cyano-7-carbaguanine => 7-Aminomethyl-7-carbaguanine. 7-Aminomethyl-7-carbaguanine + 2 NADP+ <=> 7-Cyano-7-carbaguanine + 2 NADPH + 2 H+ (R07605, EC 1.7.1.13). Catalysed by 7-cyano-7-deazaguanine reductase: queF (ASB7_14710).

Molybdenum cofactor biosynthesis, GTP => molybdenum cofactor (module M00880, complete in this genome)
1. GTP => (8S)-3',8-Cyclo-7,8-dihydroguanosine 5'-triphosphate. GTP + S-Adenosyl-L-methionine + Reduced acceptor <=> (8S)-3',8-Cyclo-7,8-dihydroguanosine 5'-triphosphate + 5'-Deoxyadenosine + L-Methionine + Acceptor (R09394, EC 4.1.99.22). Catalysed by GTP 3',8-cyclase: moaA (ASB7_03850).
2. (8S)-3',8-Cyclo-7,8-dihydroguanosine 5'-triphosphate => Precursor Z. (8S)-3',8-Cyclo-7,8-dihydroguanosine 5'-triphosphate + H2O <=> Precursor Z + Diphosphate (R11372, EC 4.6.1.17). Catalysed by cyclic pyranopterin monophosphate synthase: moaC (ASB7_13260).
3. Precursor Z => Molybdopterin. Precursor Z + 2 Thiocarboxy-[sulfur-carrier protein] <=> Molybdopterin + 2 Sulfur-carrier protein (R09395, EC 2.8.1.12). Catalysed by molybdopterin synthase catalytic subunit: moaE (ASB7_13240).
4. Molybdopterin => Adenylated molybdopterin. ATP + Molybdopterin <=> Diphosphate + Adenylated molybdopterin (R09726, EC 2.7.7.75). Catalysed by molybdopterin adenylyltransferase: mog (ASB7_13250).
5. Adenylated molybdopterin => Molybdoenzyme molybdenum cofactor. Adenylated molybdopterin + Molybdate <=> Molybdoenzyme molybdenum cofactor + AMP + H2O (R09735, EC 2.10.1.1). Catalysed by molybdopterin molybdotransferase: ASB7_12160, moeA1 (ASB7_13220).

Further reactions
- 6-(Hydroxymethyl)-7,8-dihydropterin => 6-Hydroxymethyl-7,8-dihydropterin diphosphate. ATP + 6-(Hydroxymethyl)-7,8-dihydropterin <=> AMP + 6-Hydroxymethyl-7,8-dihydropterin diphosphate (R03503, EC 2.7.6.3). Catalysed by 2-amino-4-hydroxy-6-hydroxymethyldihydropteridine diphosphokinase: folK (ASB7_16570).
- 6-(Hydroxymethyl)-7,8-dihydropterin => Dihydropteroate. 6-(Hydroxymethyl)-7,8-dihydropterin + 4-Aminobenzoate <=> Dihydropteroate + H2O (R03066, EC 2.5.1.15). Catalysed by dihydropteroate synthase: folP (ASB7_02940).
- 6-Hydroxymethyl-7,8-dihydropterin diphosphate => Dihydropteroate. 6-Hydroxymethyl-7,8-dihydropterin diphosphate + 4-Aminobenzoate <=> Diphosphate + Dihydropteroate (R03067, EC 2.5.1.15). Catalysed by dihydropteroate synthase: folP.
- Dihydropteroate => Dihydrofolate. ATP + Dihydropteroate + L-Glutamate <=> ADP + Orthophosphate + Dihydrofolate (R02237, EC 6.3.2.12, 6.3.2.17). Catalysed by dihydrofolate synthase / folylpolyglutamate synthase: ASB7_10540.
- GTP => 2,5-Diamino-6-(5-phospho-D-ribosylamino)pyrimidin-4(3H)-one. GTP + 4 H2O <=> Formate + 2,5-Diamino-6-(5-phospho-D-ribosylamino)pyrimidin-4(3H)-one + 2 Orthophosphate (R00425, EC 3.5.4.25). Catalysed by GTP cyclohydrolase II: ribA (ASB7_13210); 3,4-dihydroxy 2-butanone 4-phosphate synthase / GTP cyclohydrolase II: ribB (ASB7_11610).
- 7,8-Dihydroneopterin 3'-triphosphate => 6-Pyruvoyltetrahydropterin. 7,8-Dihydroneopterin 3'-triphosphate <=> 6-Pyruvoyltetrahydropterin + Triphosphate (R04286, EC 4.2.3.12). Catalysed by 6-pyruvoyltetrahydropterin/6-carboxytetrahydropterin synthase: queD.
- Tetrahydrofolate <=> THF-L-glutamate. ATP + Tetrahydrofolate + L-Glutamate <=> ADP + Orthophosphate + THF-L-glutamate (R00942, EC 6.3.2.17). Catalysed by dihydrofolate synthase / folylpolyglutamate synthase: ASB7_10540.
- THF-polyglutamate <=> THF-polyglutamate. ATP + THF-polyglutamate(n) + L-Glutamate <=> ADP + Orthophosphate + THF-polyglutamate(n+1) (R04241, EC 6.3.2.17). Catalysed by dihydrofolate synthase / folylpolyglutamate synthase: ASB7_10540.

Modules complete in this genome
- Molybdenum cofactor biosynthesis, GTP => molybdenum cofactor (M00880)
- PreQ1 biosynthesis, GTP => 7-Aminomethyl-7-deazaguanine (M00988)
